Organism: Carica papaya
Source: MapMan bin assignment (PLAZA 5.0)

Genes assigned to this bin (1):
- Cpa.g.sc67.28

MapMan bin: DNA damage response > DNA damage sensing and signalling > DNA damage checkpoint activation > 9-1-1 DNA damage sensor complex > component HUS1
Identifier: 14.1.3.2.3
Parent bin: DNA damage response > DNA damage sensing and signalling > DNA damage checkpoint activation > 9-1-1 DNA damage sensor complex
